Organism: Cesiribacter andamanensis AMV16. Proteins placed by automatic annotation (unreviewed entries).

Member: aldose 1-epimerase (EC 5.1.3.3). Genes: mro_3 (ADICEAN_03752, M7NH26)
  alpha-D-glucose = beta-D-glucose [RHEA:10264]

Pathway: hexose metabolism (carbohydrate metabolism) in Cesiribacter andamanensis AMV16.
